Riboflavin/FAD biosynthesis in Sporomusa termitida DSM 4440

Genome GCF_007641255.1 (Negativicutes); 7 of 12 orthologous groups present.

- ribA, GTP cyclohydrolase II (COG0807; EC 3.5.4.25): SPTER_RS09815 (WP_144350248.1, 404 aa)
  GTP + 4 H2O = 2,5-diamino-6-hydroxy-4-(5-phosphoribosylamino)-pyrimidine + formate + 2 phosphate + 3 H(+)
- RibD1, Diaminohydroxyphosphoribosylaminopyrimidine deaminase (COG0117; EC 3.5.4.26): SPTER_RS09825 (WP_144350250.1, 378 aa)
  2,5-diamino-6-hydroxy-4-(5-phosphoribosylamino)-pyrimidine + H2O + H(+) = 5-amino-6-(5-phospho-D-ribosylamino)uracil + NH4(+)
- RibD2, 5-amino-6-(5-phosphoribosylamino)uracil reductase (COG1985; EC 1.1.1.193): SPTER_RS09825 (WP_144350250.1, 378 aa)
  5-amino-6-(5-phospho-D-ribitylamino)uracil + NADP(+) = 5-amino-6-(5-phospho-D-ribosylamino)uracil + NADPH + H(+)
- RibB, 3,4-dihydroxy-2-butanone 4-phosphate synthase (COG0108; EC 4.1.99.12): SPTER_RS09815 (WP_144350248.1, 404 aa), SPTER_RS21585 (WP_144352277.1, 215 aa)
  D-ribulose 5-phosphate = (2S)-2-hydroxy-3-oxobutyl phosphate + formate + H(+)
- RibE, 6,7-dimethyl-8-ribityllumazine synthase (COG0054; EC 2.5.1.78): SPTER_RS09810 (WP_144350247.1, 156 aa)
  (2S)-2-hydroxy-3-oxobutyl phosphate + 5-amino-6-(D-ribitylamino)uracil = 6,7-dimethyl-8-(1-D-ribityl)lumazine + phosphate + 2 H2O + H(+)
- RibC, Riboflavin synthase (COG0307; EC 2.5.1.9): SPTER_RS09820 (WP_144350249.1, 217 aa)
  2 6,7-dimethyl-8-(1-D-ribityl)lumazine + H(+) = 5-amino-6-(D-ribitylamino)uracil + riboflavin
- RibF1, FAD synthase (COG0196; EC 2.7.7.2): SPTER_RS09240 (WP_144350141.1, 308 aa)
  FMN + ATP + H(+) = FAD + diphosphate
Not found in this genome: gch3 (COG2429), ArfB (COG1402), RibCA (COG1731), RifK (COG1339), RibL (COG0615)
